MapMan bin: Cell wall organisation > sporopollenin > export > sporopollenin precursor exporter
Species: Carpinus fangiana
Database: MapMan bin assignment (PLAZA 5.0)
Identifier: 21.8.2.1
Parent bin: Cell wall organisation > sporopollenin > export

Genes assigned to this bin (1):
- Cfa016927
